One subsystem of Path2Models BMID000000140573, a genome-scale metabolic model of Coccidioides posadasii (strain C735): 15 reactions and 11 genes.
The model assigns no subsystems; reactions are grouped by the KEGG pathway of their KEGG reaction, so a group may be only a fragment of its pathway. Arrows are two-way because the pipeline did not curate directions.

reaction | equation | compartment | EC | gene rule | PMID
Nicotinate-nucleotide:pyrophosphate phosphoribosyltransferase (carboxylating) | 2 H(+) + 5-phosphoribosyl diphosphate + quinolinate(2-) ⇌ diphosphate(3-) + CO(2) + nicotinate beta-D-ribonucleotide | intracellular | 2.4.2.19 | CPC735_045110 | -
ATP:beta-D-ribosylnicotinate 5-phosphotransferase | H(+) + nicotinate beta-D-ribonucleotide + ADP ⇌ beta-D-ribosylnicotinate + ATP | intracellular | 2.7.1.173 | CPC735_049530 | -
Nicotinate D-ribonucleoside:orthophosphate ribosyltransferase | H(+) + nicotinate + alpha-D-ribose 1-phosphate(2-) ⇌ beta-D-ribosylnicotinate + phosphate | intracellular | 2.4.2.1 | CPC735_037630 | -
nicotinate D-ribonucleoside ribohydrolase | H(+) + nicotinate + beta-D-ribose ⇌ beta-D-ribosylnicotinate + H2O | intracellular | 3.2.2.3 | CPC735_004300 | -
ATP:nicotinamide-nucleotide adenylyltransferase | H(+) + nicotinate beta-D-ribonucleotide + ATP ⇌ diphosphate(3-) + deamido-NAD(2-) | intracellular | 2.7.7.1, 2.7.7.18 | CPC735_050710 | -
Deamido-NAD+:L-glutamine amido-ligase (AMP-forming) | H2O + ATP + deamido-NAD(2-) + L-glutamine zwitterion ⇌ H(+) + diphosphate(3-) + AMP + NAD(+) + L-glutamate | intracellular | 6.3.1.5, 6.3.5.1 | CPC735_010940 | -
ATP:nicotinamide-nucleotide adenylyltransferase | H(+) + ATP + beta-nicotinamide D-ribonucleotide ⇌ diphosphate(3-) + NAD(+) | intracellular | 2.7.7.1, 2.7.7.18 | CPC735_050710 | -
NADPH:NAD+ oxidoreductase | NADPH + NAD(+) ⇌ NADH(2-) + NADP(+) | intracellular | 1.6.1.1, 1.6.1.2 | CPC735_033950 | -
ATP:NAD+ 2'-phosphotransferase | H(+) + NADP(+) + ADP ⇌ ATP + NAD(+) | intracellular | 2.7.1.23 | CPC735_033950 | -
NAD nucleosidase, mitochondrial | H2O + NAD(+) ⇌ H(+) + nicotinamide + ADP-D-ribose | intracellular | 3.2.2.5, 3.2.2.6, 3.5.1.- | CPC735_014140 or CPC735_048350 or CPC735_053550 | -
N-Ribosylnicotinamide:orthophosphate ribosyltransferase | H(+) + nicotinamide + alpha-D-ribose 1-phosphate(2-) ⇌ beta-nicotinamide D-riboside + phosphate | intracellular | 2.4.2.1 | CPC735_037630 | -
ATP:N-ribosylnicotinamide 5'-phosphotransferase | H(+) + beta-nicotinamide D-ribonucleotide + ADP ⇌ beta-nicotinamide D-riboside + ATP | intracellular | 2.7.1.22 | CPC735_049530 | -
N-ribosylnicotinamide ribohydrolase | H(+) + nicotinamide + beta-D-ribose ⇌ beta-nicotinamide D-riboside + H2O | intracellular | 3.2.2.1, 3.2.2.3 | CPC735_004300 | -
deamido-NAD+:ammonia ligase (AMP-forming) | H(+) + diphosphate(3-) + AMP + NAD(+) ⇌ NH4(+) + ATP + deamido-NAD(2-) | intracellular | 6.3.1.5, 6.3.5.1 | CPC735_010940 | -
Nicotinate D-ribonucleotide:diphosphate phosphoribosyltransferase | H(+) + nicotinate + 5-phosphoribosyl diphosphate ⇌ diphosphate(3-) + nicotinate beta-D-ribonucleotide | intracellular | 2.4.2.11 | CPC735_021050 | -

Subsystem: Nicotinate and nicotinamide metabolism